Pathway: Chloroalkane and chloroalkene degradation - Quatrionicoccus australiensis
KEGG pathway qau00625
Organism: Quatrionicoccus australiensis (Prokaryotes > Bacteria > Betaproteobacteria > Quatrionicoccus)
Projected from a reference pathway through KEGG orthologs, so not all of it need apply to this organism.
Class: Metabolism > Xenobiotics biodegradation and metabolism

Reactions
  2-Chloroethanol => Chloroacetaldehyde. 2-Chloroethanol + 2 Ferricytochrome c <=> Chloroacetaldehyde + 2 Ferrocytochrome c + 2 H+ (R05285, EC 1.1.2.8). Catalysed by alcohol dehydrogenase (cytochrome c): KI612_15325.
  Chloroacetic acid => Glycolate. Chloroacetic acid + H2O <=> Glycolate + Hydrochloric acid (R05287, EC 3.8.1.2). Catalysed by 2-haloacid dehalogenase: KI612_06075.
  Acetylene => Ethylene. Acetylene + Reduced ferredoxin + 2 H+ + ATP + H2O <=> Ethylene + Oxidized ferredoxin + ADP + Orthophosphate (R05496, EC 1.18.6.1). Catalysed by nitrogenase molybdenum-iron protein alpha chain: nifD (KI612_04810); nitrogenase iron protein NifH: nifH (KI612_04815); nitrogenase molybdenum-iron protein beta chain: nifK (KI612_04805).

Compounds on the reference map, across all species
CO2; Acetyl-CoA; Glyoxylate; Formate; Formaldehyde; Acetaldehyde; Glycolate; Oxalate; 3-Oxopropanoate; CO; Ethylene glycol; Acetylene; Dichloromethane; Ethylene; Ethylene oxide; trans-1,3-Dichloropropene; cis-1,3-Dichloropropene; trans-3-Chloro-2-propene-1-ol; cis-3-Chloro-2-propene-1-ol; trans-3-Chloroallyl aldehyde; trans-3-Chloroacrylic acid; cis-3-Chloroacrylic acid; 1,2-Dichloroethane; 2-Chloroethanol; Chloroacetaldehyde; Chloroacetic acid; Tetrachloroethene; Trichloroethene; trans-1,2-Dichloroethene; cis-1,2-Dichloroethene; Vinyl chloride; Trichloroethanol; TCE epoxide; Dichloroacetate; Trichloroacetate; Chloral; cis-3-Chloroallyl aldehyde; 1,1,1-Trichloroethane; 1,1-Dichloroethane; Chloroethane; Chloroethylene oxide; 2-Hydroxyethyl-CoM; 2-Chloro-2-hydroxyethyl-CoM

Related pathways
  Pyruvate metabolism; Glyoxylate and dicarboxylate metabolism; Methane metabolism
